EMBL GEMs Treponema phagedenis 4A: Lipids
Organism: Treponema phagedenis 4A
5 reactions and 2 genes.
The model file names no subsystems; reactions are grouped by the subsystem or pathway that their identifiers have in BiGG, VMH, KEGG or MetaCyc, so a group may be only a fragment of its pathway.

reaction | equation | compartment | EC | gene rule | PMID
Acetyl CoA C acyltransferase  decanoyl CoA | Acetyl-CoA + Decanoyl CoA <=> 3-Oxododecanoyl-CoA + CoA | cytosol | 2.3.1.16 | - | -
Acetyl CoA C acyltransferase  dodecanoyl CoA | Acetyl-CoA + Dodecanoyl CoA n C120CoA <=> 3-Oxotetradecanoyl-CoA + CoA | cytosol | - | - | -
Acyl CoA dehydrogenase  decanoyl CoA | NAD+ + Decanoyl CoA <=> Trans-Dec-2-enoyl-CoA + H+ + NADH | cytosol | 1.1.1, 1.3.99.3 | FUT79_RS02780 or WP_024753155.1 | -
Acyl CoA dehydrogenase  dodecanoyl CoA | NAD+ + Dodecanoyl CoA n C120CoA <=> H+ + NADH + Trans Dodec 2 enoyl CoA | cytosol | - | FUT79_RS02780 or WP_024753155.1 | -
3 hydroxyacyl CoA dehydrogenase | NAD+ + 3-Hydroxy-2-methylpropanoate => H+ + NADH + S Methylmalonate semialdehyde | cytosol | - | - | -